L-lysine biosynthesis via DAP pathway in Haloferax mucosum ATCC BAA-1512

Class: Amino-acid biosynthesis. Proteins placed by automatic annotation (unreviewed entries).

Sub-pathway: (S)-tetrahydrodipicolinate from L-aspartate
Step 1 of 4: aspartate kinase (EC 2.7.2.4). Genes: C440_09372 (M0IGT0)
  L-aspartate + ATP = 4-phospho-L-aspartate + ADP [RHEA:23776]
Step 3 of 4: 4-hydroxy-tetrahydrodipicolinate synthase (EC 4.3.3.7). Genes: dapA (C440_14184, M0I7P4)
  L-aspartate 4-semialdehyde + pyruvate = (2S,4S)-4-hydroxy-2,3,4,5-tetrahydrodipicolinate + H2O + H(+) [RHEA:34171]
Step 4 of 4: 4-hydroxy-tetrahydrodipicolinate reductase (EC 1.17.1.8). Genes: dapB (C440_14189, M0I3V5)
  (S)-2,3,4,5-tetrahydrodipicolinate + NADP(+) + H2O = (2S,4S)-4-hydroxy-2,3,4,5-tetrahydrodipicolinate + NADPH + H(+) [RHEA:35331]
  (S)-2,3,4,5-tetrahydrodipicolinate + NAD(+) + H2O = (2S,4S)-4-hydroxy-2,3,4,5-tetrahydrodipicolinate + NADH + H(+) [RHEA:35323]

Sub-pathway: DL-2,6-diaminopimelate from LL-2,6-diaminopimelate
Step 1 of 1: diaminopimelate epimerase (EC 5.1.1.7). Genes: dapF (C440_14204, M0I634)
  (2S,6S)-2,6-diaminopimelate = meso-2,6-diaminopimelate [RHEA:15393]

Sub-pathway: L-lysine from DL-2,6-diaminopimelate
Step 1 of 1: diaminopimelate decarboxylase (EC 4.1.1.20). Genes: lysA (C440_14199, M0I677)
  meso-2,6-diaminopimelate + H(+) = L-lysine + CO2 [RHEA:15101]
